A KEGG organism pathway
Organism: Paracoccus mutanolyticus (Prokaryotes > Bacteria > Alphaproteobacteria > Paracoccus)
Derived from the reference map by orthology, which does not show that the pathway is active here.
Only part of this genome's gene assignments is listed here.

## Reactions
- Acetoacetyl-[acp] <=> (3R)-3-Hydroxybutanoyl-[acyl-carrier protein]. (3R)-3-Hydroxybutanoyl-[acyl-carrier protein] + NADP+ <=> Acetoacetyl-[acp] + NADPH + H+ (R04533, EC 1.1.1.100). Catalysed by 3-oxoacyl-[acyl-carrier protein] reductase: DPM13_06965.
- (3R)-3-Hydroxybutanoyl-[acyl-carrier protein] <=> But-2-enoyl-[acyl-carrier protein]. (3R)-3-Hydroxybutanoyl-[acyl-carrier protein] <=> But-2-enoyl-[acyl-carrier protein] + H2O (R04428, EC 4.2.1.59). Catalysed by 3-hydroxyacyl-[acyl-carrier protein] dehydratase / trans-2-decenoyl-[acyl-carrier protein] isomerase: DPM13_13760; 3-hydroxyacyl-[acyl-carrier-protein] dehydratase: fabZ (DPM13_11285).
- But-2-enoyl-[acyl-carrier protein] <=> Butyryl-[acp]. Butyryl-[acp] + NAD+ <=> But-2-enoyl-[acyl-carrier protein] + NADH + H+ (R04429, EC 1.3.1.9). Catalysed by enoyl-[acyl-carrier protein] reductase I: DPM13_13750, DPM13_13990.
- But-2-enoyl-[acyl-carrier protein] <=> Butyryl-[acp]. Butyryl-[acp] + NADP+ <=> But-2-enoyl-[acyl-carrier protein] + NADPH + H+ (R04430, EC 1.3.1.10). Catalysed by enoyl-[acyl-carrier protein] reductase I: DPM13_13750, DPM13_13990.
- 3-Oxohexanoyl-[acp] <=> (3R)-3-Hydroxyhexanoyl-[acyl-carrier protein]. (3R)-3-Hydroxyhexanoyl-[acyl-carrier protein] + NADP+ <=> 3-Oxohexanoyl-[acp] + NADPH + H+ (R04953, EC 1.1.1.100). Catalysed by 3-oxoacyl-[acyl-carrier protein] reductase: DPM13_06965.
- (3R)-3-Hydroxyhexanoyl-[acyl-carrier protein] <=> trans-Hex-2-enoyl-[acp]. (3R)-3-Hydroxyhexanoyl-[acyl-carrier protein] <=> trans-Hex-2-enoyl-[acp] + H2O (R04954, EC 4.2.1.59). Catalysed by 3-hydroxyacyl-[acyl-carrier protein] dehydratase / trans-2-decenoyl-[acyl-carrier protein] isomerase: DPM13_13760; 3-hydroxyacyl-[acyl-carrier-protein] dehydratase: fabZ.
- trans-Hex-2-enoyl-[acp] <=> Hexanoyl-[acp]. Hexanoyl-[acp] + NAD+ <=> trans-Hex-2-enoyl-[acp] + NADH + H+ (R04955, EC 1.3.1.9). Catalysed by enoyl-[acyl-carrier protein] reductase I: DPM13_13750, DPM13_13990.
- trans-Hex-2-enoyl-[acp] <=> Hexanoyl-[acp]. Hexanoyl-[acp] + NADP+ <=> trans-Hex-2-enoyl-[acp] + NADPH + H+ (R04956, EC 1.3.1.10). Catalysed by enoyl-[acyl-carrier protein] reductase I: DPM13_13750, DPM13_13990.
- 3-Oxooctanoyl-[acp] <=> (3R)-3-Hydroxyoctanoyl-[acyl-carrier protein]. (3R)-3-Hydroxyoctanoyl-[acyl-carrier protein] + NADP+ <=> 3-Oxooctanoyl-[acp] + NADPH + H+ (R04536, EC 1.1.1.100). Catalysed by 3-oxoacyl-[acyl-carrier protein] reductase: DPM13_06965.
- (3R)-3-Hydroxyoctanoyl-[acyl-carrier protein] <=> trans-Oct-2-enoyl-[acp]. (3R)-3-Hydroxyoctanoyl-[acyl-carrier protein] <=> trans-Oct-2-enoyl-[acp] + H2O (R04537, EC 4.2.1.59). Catalysed by 3-hydroxyacyl-[acyl-carrier protein] dehydratase / trans-2-decenoyl-[acyl-carrier protein] isomerase: DPM13_13760; 3-hydroxyacyl-[acyl-carrier-protein] dehydratase: fabZ.
- trans-Oct-2-enoyl-[acp] <=> Octanoyl-[acp]. Octanoyl-[acp] + NAD+ <=> trans-Oct-2-enoyl-[acp] + NADH + H+ (R04958, EC 1.3.1.9). Catalysed by enoyl-[acyl-carrier protein] reductase I: DPM13_13750, DPM13_13990.
- trans-Oct-2-enoyl-[acp] <=> Octanoyl-[acp]. Octanoyl-[acp] + NADP+ <=> trans-Oct-2-enoyl-[acp] + NADPH + H+ (R04959, EC 1.3.1.10). Catalysed by enoyl-[acyl-carrier protein] reductase I: DPM13_13750, DPM13_13990.
- 3-Oxodecanoyl-[acp] <=> (3R)-3-Hydroxydecanoyl-[acyl-carrier protein]. (3R)-3-Hydroxydecanoyl-[acyl-carrier protein] + NADP+ <=> 3-Oxodecanoyl-[acp] + NADPH (R04534, EC 1.1.1.100). Catalysed by 3-oxoacyl-[acyl-carrier protein] reductase: DPM13_06965.
- (3R)-3-Hydroxydecanoyl-[acyl-carrier protein] <=> trans-Dec-2-enoyl-[acp]. (3R)-3-Hydroxydecanoyl-[acyl-carrier protein] <=> trans-Dec-2-enoyl-[acp] + H2O (R04535, EC 4.2.1.59). Catalysed by 3-hydroxyacyl-[acyl-carrier protein] dehydratase / trans-2-decenoyl-[acyl-carrier protein] isomerase: DPM13_13760; 3-hydroxyacyl-[acyl-carrier-protein] dehydratase: fabZ.
- trans-Dec-2-enoyl-[acp] <=> Decanoyl-[acp]. Decanoyl-[acp] + NAD+ <=> trans-Dec-2-enoyl-[acp] + NADH + H+ (R04961, EC 1.3.1.9). Catalysed by enoyl-[acyl-carrier protein] reductase I: DPM13_13750, DPM13_13990.
- trans-Dec-2-enoyl-[acp] <=> Decanoyl-[acp]. Decanoyl-[acp] + NADP+ <=> trans-Dec-2-enoyl-[acp] + NADPH + H+ (R04962, EC 1.3.1.10). Catalysed by enoyl-[acyl-carrier protein] reductase I: DPM13_13750, DPM13_13990.
- 3-Oxododecanoyl-[acp] <=> (3R)-3-Hydroxydodecanoyl-[acyl-carrier protein]. (3R)-3-Hydroxydodecanoyl-[acyl-carrier protein] + NADP+ <=> 3-Oxododecanoyl-[acp] + NADPH + H+ (R04964, EC 1.1.1.100). Catalysed by 3-oxoacyl-[acyl-carrier protein] reductase: DPM13_06965.
- (3R)-3-Hydroxydodecanoyl-[acyl-carrier protein] <=> trans-Dodec-2-enoyl-[acp]. (3R)-3-Hydroxydodecanoyl-[acyl-carrier protein] <=> trans-Dodec-2-enoyl-[acp] + H2O (R04965, EC 4.2.1.59). Catalysed by 3-hydroxyacyl-[acyl-carrier protein] dehydratase / trans-2-decenoyl-[acyl-carrier protein] isomerase: DPM13_13760; 3-hydroxyacyl-[acyl-carrier-protein] dehydratase: fabZ.
- trans-Dodec-2-enoyl-[acp] <=> Dodecanoyl-[acyl-carrier protein]. Dodecanoyl-[acyl-carrier protein] + NAD+ <=> trans-Dodec-2-enoyl-[acp] + NADH + H+ (R04724, EC 1.3.1.9). Catalysed by enoyl-[acyl-carrier protein] reductase I: DPM13_13750, DPM13_13990.
- trans-Dodec-2-enoyl-[acp] <=> Dodecanoyl-[acyl-carrier protein]. Dodecanoyl-[acyl-carrier protein] + NADP+ <=> trans-Dodec-2-enoyl-[acp] + NADPH + H+ (R04725, EC 1.3.1.10). Catalysed by enoyl-[acyl-carrier protein] reductase I: DPM13_13750, DPM13_13990.
- 3-Oxotetradecanoyl-[acp] <=> (3R)-3-Hydroxytetradecanoyl-[acyl-carrier protein]. (3R)-3-Hydroxytetradecanoyl-[acyl-carrier protein] + NADP+ <=> 3-Oxotetradecanoyl-[acp] + NADPH + H+ (R04566, EC 1.1.1.100). Catalysed by 3-oxoacyl-[acyl-carrier protein] reductase: DPM13_06965.
- (3R)-3-Hydroxytetradecanoyl-[acyl-carrier protein] <=> trans-Tetradec-2-enoyl-[acp]. (3R)-3-Hydroxytetradecanoyl-[acyl-carrier protein] <=> trans-Tetradec-2-enoyl-[acp] + H2O (R04568, EC 4.2.1.59). Catalysed by 3-hydroxyacyl-[acyl-carrier protein] dehydratase / trans-2-decenoyl-[acyl-carrier protein] isomerase: DPM13_13760; 3-hydroxyacyl-[acyl-carrier-protein] dehydratase: fabZ.
- trans-Tetradec-2-enoyl-[acp] <=> Tetradecanoyl-[acp]. Tetradecanoyl-[acp] + NAD+ <=> trans-Tetradec-2-enoyl-[acp] + NADH + H+ (R04966, EC 1.3.1.9). Catalysed by enoyl-[acyl-carrier protein] reductase I: DPM13_13750, DPM13_13990.
- trans-Tetradec-2-enoyl-[acp] <=> Tetradecanoyl-[acp]. Tetradecanoyl-[acp] + NADP+ <=> trans-Tetradec-2-enoyl-[acp] + NADPH + H+ (R04967, EC 1.3.1.10). Catalysed by enoyl-[acyl-carrier protein] reductase I: DPM13_13750, DPM13_13990.
- 3-Oxohexadecanoyl-[acp] <=> (3R)-3-Hydroxypalmitoyl-[acyl-carrier protein]. (3R)-3-Hydroxypalmitoyl-[acyl-carrier protein] + NADP+ <=> 3-Oxohexadecanoyl-[acp] + NADPH + H+ (R04543, EC 1.1.1.100). Catalysed by 3-oxoacyl-[acyl-carrier protein] reductase: DPM13_06965.
- (3R)-3-Hydroxypalmitoyl-[acyl-carrier protein] <=> trans-Hexadec-2-enoyl-[acp]. (3R)-3-Hydroxypalmitoyl-[acyl-carrier protein] <=> trans-Hexadec-2-enoyl-[acp] + H2O (R04544, EC 4.2.1.59). Catalysed by 3-hydroxyacyl-[acyl-carrier protein] dehydratase / trans-2-decenoyl-[acyl-carrier protein] isomerase: DPM13_13760; 3-hydroxyacyl-[acyl-carrier-protein] dehydratase: fabZ.
- trans-Hexadec-2-enoyl-[acp] <=> Hexadecanoyl-[acp]. Hexadecanoyl-[acp] + NAD+ <=> trans-Hexadec-2-enoyl-[acp] + NADH + H+ (R04969, EC 1.3.1.9). Catalysed by enoyl-[acyl-carrier protein] reductase I: DPM13_13750, DPM13_13990.
- trans-Hexadec-2-enoyl-[acp] <=> Hexadecanoyl-[acp]. Hexadecanoyl-[acp] + NADP+ <=> trans-Hexadec-2-enoyl-[acp] + NADPH + H+ (R04970, EC 1.3.1.10). Catalysed by enoyl-[acyl-carrier protein] reductase I: DPM13_13750, DPM13_13990.
- Acetyl-CoA <=> Malonyl-CoA. ATP + Acetyl-CoA + HCO3- <=> ADP + Orthophosphate + Malonyl-CoA (R00742, EC 6.4.1.2). Catalysed by acetyl-CoA carboxylase carboxyl transferase subunit beta: DPM13_12115; acetyl-CoA carboxylase biotin carboxyl carrier protein: accB (DPM13_18285).
- 3-Oxoacyl-[acyl-carrier protein] <=> (3R)-3-Hydroxyacyl-[acyl-carrier protein]. (3R)-3-Hydroxyacyl-[acyl-carrier protein] + NADP+ <=> 3-Oxoacyl-[acyl-carrier protein] + NADPH + H+ (R02767, EC 1.1.1.100). Catalysed by 3-oxoacyl-[acyl-carrier protein] reductase: DPM13_06965.
- (3R)-3-Hydroxyacyl-[acyl-carrier protein] <=> trans-2,3-Dehydroacyl-[acyl-carrier protein]. (3R)-3-Hydroxyacyl-[acyl-carrier protein] <=> trans-2,3-Dehydroacyl-[acyl-carrier protein] + H2O (R10208, EC 4.2.1.59). Catalysed by 3-hydroxyacyl-[acyl-carrier protein] dehydratase / trans-2-decenoyl-[acyl-carrier protein] isomerase: DPM13_13760; 3-hydroxyacyl-[acyl-carrier-protein] dehydratase: fabZ.
- trans-2,3-Dehydroacyl-[acyl-carrier protein] <=> Acyl-[acyl-carrier protein]. Acyl-[acyl-carrier protein] + NAD+ <=> trans-2,3-Dehydroacyl-[acyl-carrier protein] + NADH + H+ (R01403, EC 1.3.1.9). Catalysed by enoyl-[acyl-carrier protein] reductase I: DPM13_13750, DPM13_13990.
- trans-2,3-Dehydroacyl-[acyl-carrier protein] <=> Acyl-[acyl-carrier protein]. Acyl-[acyl-carrier protein] + NADP+ <=> trans-2,3-Dehydroacyl-[acyl-carrier protein] + NADPH + H+ (R01404, EC 1.3.1.10). Catalysed by enoyl-[acyl-carrier protein] reductase I: DPM13_13750, DPM13_13990.
- 3-Oxostearoyl-[acp] <=> (3R)-3-Hydroxyoctadecanoyl-[acyl-carrier protein]. 3-Oxostearoyl-[acp] + NADPH + H+ <=> (3R)-3-Hydroxyoctadecanoyl-[acyl-carrier protein] + NADP+ (R07763, EC 1.1.1.100). Catalysed by 3-oxoacyl-[acyl-carrier protein] reductase: DPM13_06965.
- (3R)-3-Hydroxyoctadecanoyl-[acyl-carrier protein] <=> (2E)-Octadecenoyl-[acp]. (3R)-3-Hydroxyoctadecanoyl-[acyl-carrier protein] <=> (2E)-Octadecenoyl-[acp] + H2O (R07764, EC 2.3.1.-, 4.2.1.-). Catalysed by 3-hydroxyacyl-[acyl-carrier-protein] dehydratase: fabZ.
- (2E)-Octadecenoyl-[acp] <=> Octadecanoyl-[acyl-carrier protein]. (2E)-Octadecenoyl-[acp] + NADH + H+ <=> Octadecanoyl-[acyl-carrier protein] + NAD+ (R07765, EC 1.3.1.9). Catalysed by enoyl-[acyl-carrier protein] reductase I: DPM13_13750, DPM13_13990.
- trans-Dec-2-enoyl-[acp] <=> cis-Dec-3-enoyl-[acp] (R07639, EC 5.3.3.14). Catalysed by 3-hydroxyacyl-[acyl-carrier protein] dehydratase / trans-2-decenoyl-[acyl-carrier protein] isomerase: DPM13_13760.

The pathway described above: Fatty acid biosynthesis - Paracoccus mutanolyticus
KEGG pathway pmut00061
Class: Metabolism > Lipid metabolism
